CDP-diacylglycerol biosynthesis in Kineococcus aurantiacus

Class: Phospholipid metabolism. Proteins placed by automatic annotation (unreviewed entries).

Sub-pathway: CDP-diacylglycerol from sn-glycerol 3-phosphate
Step 3 of 3: phosphatidate cytidylyltransferase (EC 2.7.7.41). Genes: BJ968_003833 (A0A7Y9J2U1)
  a 1,2-diacyl-sn-glycero-3-phosphate + CTP + H(+) = a CDP-1,2-diacyl-sn-glycerol + diphosphate [RHEA:16229]
